Organism: Sus scrofa
Source: Rat Genome Database Pathway Ontology annotations
Evidence codes: ISO sequence orthology

Genes annotated directly (4):
- GNAI1 (G protein subunit alpha i1): ISO PMID:12890892
- GNAQ (G protein subunit alpha q): ISO PMID:12890892
- HCRT (hypocretin neuropeptide precursor): ISO PMID:12890892
- HCRTR2 (hypocretin receptor 2): ISO PMID:12890892

Pathway: orexin/hypocretin signaling pathway via orexin/hypocretin receptor 2
Orexin/hypocretin signaling through receptor 2 couples to Galphaq and the inhibitory Galphai classes of G proteins. Orexin/hypocretin receptor 2 binds both orexin A and B derived from the prepro-orexin precursor.
Identifier: PW:0000586
Parent terms: is a orexin/hypocretin signaling pathway
